Pathway: Phosphatidylinositol signaling system - Sordaria macrospora
KEGG pathway smp04070
Organism: Sordaria macrospora (Eukaryotes > Fungi > Ascomycetes > Sordariomycetes)
Genes are placed on KEGG's reference pathway by orthology. The organism may not use every step.
Class: Environmental Information Processing > Signal transduction

Reactions:
- 1D-myo-Inositol 3-phosphate => myo-Inositol. 1D-myo-Inositol 3-phosphate + H2O <=> myo-Inositol + Orthophosphate (R01187, EC 3.1.3.25). Catalysed by myo-inositol-1(or 4)-monophosphatase: qaX (SMAC_07400), SMAC_00999.
- myo-Inositol + CDP-diacylglycerol => 1-Phosphatidyl-D-myo-inositol. CDP-diacylglycerol + myo-Inositol <=> CMP + 1-Phosphatidyl-D-myo-inositol (R01802, EC 2.7.8.11). Catalysed by CDP-diacylglycerol--inositol 3-phosphatidyltransferase: SMAC_01599.
- 1-Phosphatidyl-D-myo-inositol => 1,2-Diacyl-sn-glycerol + Inositol 1-phosphate. 1-Phosphatidyl-D-myo-inositol + H2O <=> Inositol 1-phosphate + 1,2-Diacyl-sn-glycerol (R03332, EC 3.1.4.11). Catalysed by phosphatidylinositol phospholipase C, delta: SMAC_03962.
- Inositol 1-phosphate => myo-Inositol. Inositol 1-phosphate + H2O <=> myo-Inositol + Orthophosphate (R01185, EC 3.1.3.25). Catalysed by myo-inositol-1(or 4)-monophosphatase: qaX, SMAC_00999.
- Phosphatidate => CDP-diacylglycerol. CTP + Phosphatidate <=> Diphosphate + CDP-diacylglycerol (R01799, EC 2.7.7.41). Catalysed by phosphatidate cytidylyltransferase: SMAC_07265.
- 1-Phosphatidyl-D-myo-inositol => 1-Phosphatidyl-1D-myo-inositol 4-phosphate. ATP + 1-Phosphatidyl-D-myo-inositol <=> ADP + 1-Phosphatidyl-1D-myo-inositol 4-phosphate (R03361, EC 2.7.1.67). Catalysed by phosphatidylinositol 4-kinase A: putative_stt4 (SMAC_04234); phosphatidylinositol 4-kinase type 2: putative_lsb6 (SMAC_01788); phosphatidylinositol 4-kinase B: putative_pik1 (SMAC_02169).
- 1-Phosphatidyl-1D-myo-inositol 4-phosphate => 1-Phosphatidyl-D-myo-inositol 4,5-bisphosphate. ATP + 1-Phosphatidyl-1D-myo-inositol 4-phosphate <=> ADP + 1-Phosphatidyl-D-myo-inositol 4,5-bisphosphate (R03469, EC 2.7.1.68). Catalysed by 1-phosphatidylinositol-4-phosphate 5-kinase: putative_mss4 (SMAC_08733).
- 1-Phosphatidyl-D-myo-inositol 4,5-bisphosphate => D-myo-Inositol 1,4,5-trisphosphate + 1,2-Diacyl-sn-glycerol. 1-Phosphatidyl-D-myo-inositol 4,5-bisphosphate + H2O <=> D-myo-Inositol 1,4,5-trisphosphate + 1,2-Diacyl-sn-glycerol (R03435, EC 3.1.4.11). Catalysed by phosphatidylinositol phospholipase C, delta: SMAC_03962.
- myo-Inositol 4-phosphate => myo-Inositol. myo-Inositol 4-phosphate + H2O <=> myo-Inositol + Orthophosphate (R01186, EC 3.1.3.25). Catalysed by myo-inositol-1(or 4)-monophosphatase: qaX, SMAC_00999.
- 1D-myo-Inositol 1,3,4,6-tetrakisphosphate => 1D-myo-Inositol 1,3,4,5,6-pentakisphosphate. ATP + 1D-myo-Inositol 1,3,4,6-tetrakisphosphate <=> ADP + 1D-myo-Inositol 1,3,4,5,6-pentakisphosphate (R03478, EC 2.7.1.140). Catalysed by inositol-polyphosphate multikinase: SMAC_01035.
- 1D-myo-Inositol 1,3,4,5,6-pentakisphosphate => Phytic acid. Phytic acid + ADP <=> 1D-myo-Inositol 1,3,4,5,6-pentakisphosphate + ATP (R05202, EC 2.7.1.158). Catalysed by inositol-pentakisphosphate 2-kinase: SMAC_06466.
- Phytic acid => 1-Diphosinositol pentakisphosphate. ATP + Phytic acid <=> ADP + 1-Diphosinositol pentakisphosphate (R05799, EC 2.7.4.24). Catalysed by inositol-hexakisphosphate/diphosphoinositol-pentakisphosphate 1-kinase: SMAC_07378.
- 1-Diphosinositol pentakisphosphate => 1D-myo-Inositol 1,5-bis(diphosphate) 2,3,4,6-tetrakisphosphate. ATP + 1-Diphosinositol pentakisphosphate <=> ADP + 1D-myo-Inositol 1,5-bis(diphosphate) 2,3,4,6-tetrakisphosphate (R10548, EC 2.7.4.21). Catalysed by inositol-hexakisphosphate 5-kinase: SMAC_07786.
- Phytic acid => 5-PP-InsP5. ATP + Phytic acid <=> ADP + 5-PP-InsP5 (R09087, EC 2.7.4.21). Catalysed by inositol-hexakisphosphate 5-kinase: SMAC_07786.
- 5-PP-InsP5 => 1D-myo-Inositol 1,5-bis(diphosphate) 2,3,4,6-tetrakisphosphate. ATP + 5-PP-InsP5 <=> ADP + 1D-myo-Inositol 1,5-bis(diphosphate) 2,3,4,6-tetrakisphosphate (R08964, EC 2.7.4.24). Catalysed by inositol-hexakisphosphate/diphosphoinositol-pentakisphosphate 1-kinase: SMAC_07378.
- 1D-myo-Inositol 1,3,4,5-tetrakisphosphate => 1D-myo-Inositol 1,3,4,5,6-pentakisphosphate. ATP + 1D-myo-Inositol 1,3,4,5-tetrakisphosphate <=> ADP + 1D-myo-Inositol 1,3,4,5,6-pentakisphosphate (R10953, EC 2.7.1.151). Catalysed by inositol-polyphosphate multikinase: SMAC_01035.
- D-myo-Inositol 1,4,5-trisphosphate => 1D-myo-Inositol 1,4,5,6-tetrakisphosphate. ATP + D-myo-Inositol 1,4,5-trisphosphate <=> ADP + 1D-myo-Inositol 1,4,5,6-tetrakisphosphate (R05800, EC 2.7.1.151). Catalysed by inositol-polyphosphate multikinase: SMAC_01035.
- 1D-myo-Inositol 1,4,5,6-tetrakisphosphate => 1D-myo-Inositol 1,3,4,5,6-pentakisphosphate. ATP + 1D-myo-Inositol 1,4,5,6-tetrakisphosphate <=> ADP + 1D-myo-Inositol 1,3,4,5,6-pentakisphosphate (R05801, EC 2.7.1.151). Catalysed by inositol-polyphosphate multikinase: SMAC_01035.
- 1-Phosphatidyl-D-myo-inositol 4,5-bisphosphate => 1-Phosphatidyl-1D-myo-inositol 4-phosphate. 1-Phosphatidyl-D-myo-inositol 4,5-bisphosphate + H2O <=> 1-Phosphatidyl-1D-myo-inositol 4-phosphate + Orthophosphate (R04404, EC 3.1.3.36). Catalysed by inositol polyphosphate 5-phosphatase INPP5B/F: SMAC_02726; synaptojanin: SMAC_04575.
- 1-Phosphatidyl-D-myo-inositol => 1-Phosphatidyl-1D-myo-inositol 3-phosphate. ATP + 1-Phosphatidyl-D-myo-inositol <=> ADP + 1-Phosphatidyl-1D-myo-inositol 3-phosphate (R03362, EC 2.7.1.137). Catalysed by phosphatidylinositol 3-kinase: putative_mec1/tel1 (SMAC_01337).
- 1-Phosphatidyl-1D-myo-inositol 3-phosphate => 1-Phosphatidyl-1D-myo-inositol 3,5-bisphosphate. ATP + 1-Phosphatidyl-1D-myo-inositol 3-phosphate <=> ADP + 1-Phosphatidyl-1D-myo-inositol 3,5-bisphosphate (R05802, EC 2.7.1.150). Catalysed by 1-phosphatidylinositol-3-phosphate 5-kinase: putative_fab1 (SMAC_04978).
- 1-Phosphatidyl-1D-myo-inositol 3,5-bisphosphate => 1-Phosphatidyl-1D-myo-inositol 5-phosphate. 1-Phosphatidyl-1D-myo-inositol 3,5-bisphosphate + H2O <=> 1-Phosphatidyl-1D-myo-inositol 5-phosphate + Orthophosphate (R10928, EC 3.1.3.95). Catalysed by myotubularin-related protein 6/7/8: SMAC_01920.
- Phosphatidylinositol-3,4,5-trisphosphate => 1-Phosphatidyl-1D-myo-inositol 3,4-bisphosphate. Phosphatidylinositol-3,4,5-trisphosphate + H2O <=> 1-Phosphatidyl-1D-myo-inositol 3,4-bisphosphate + Orthophosphate (R09827, EC 3.1.3.36). Catalysed by inositol polyphosphate 5-phosphatase INPP5B/F: SMAC_02726; synaptojanin: SMAC_04575.
- 1-Phosphatidyl-1D-myo-inositol 4-phosphate => 1,2-Diacyl-sn-glycerol + 1D-myo-Inositol 1,4-bisphosphate. 1-Phosphatidyl-1D-myo-inositol 4-phosphate + H2O <=> 1D-myo-Inositol 1,4-bisphosphate + 1,2-Diacyl-sn-glycerol (R10952, EC 3.1.4.11). Catalysed by phosphatidylinositol phospholipase C, delta: SMAC_03962.
- 1-Phosphatidyl-1D-myo-inositol 4-phosphate => 1-Phosphatidyl-D-myo-inositol. 1-Phosphatidyl-1D-myo-inositol 4-phosphate + H2O <=> 1-Phosphatidyl-D-myo-inositol + Orthophosphate (R11680, EC 3.1.3.-). Catalysed by phosphatidylinositol 4-phosphatase: putative_sac1 (SMAC_01583).
- 1-Phosphatidyl-D-myo-inositol => 1-Phosphatidyl-1D-myo-inositol 5-phosphate. ATP + 1-Phosphatidyl-D-myo-inositol <=> ADP + 1-Phosphatidyl-1D-myo-inositol 5-phosphate (R10951, EC 2.7.1.150). Catalysed by 1-phosphatidylinositol-3-phosphate 5-kinase: putative_fab1.

Other genes on the map:
- SMAC_04666: uncharacterized protein [K02677; EC 2.7.11.13]
- SMAC_04466: putative calmodulin protein (CaM) [K02183]
- SMAC_07478: uncharacterized protein [K02183]
- SMAC_12786: uncharacterized protein [K02183]
